Roseateles sp. L2-2

Carbohydrate-active enzymes of this genome, by CAZy family (locus or protein name [GenBank protein]).
Taxonomy ID: 3422597
Lineage: cellular organisms; Bacteria; Pseudomonadati; Pseudomonadota; Betaproteobacteria; Burkholderiales; Sphaerotilaceae; Roseateles; unclassified Roseateles
Glycoside Hydrolases (GH) in 61 proteins; GlycosylTransferases (GT) in 48 proteins; Polysaccharide Lyases (PL) in 5 proteins; Carbohydrate Esterases (CE) in 5 proteins; Auxiliary Activitys (AA) in 1 proteins; Carbohydrate-Binding Modules (CBM) in 34 proteins

GH1
  ACQZ13_06090 [XUK40962.1]
  ACQZ13_26910 [XUK39410.1]
GH2
  ACQZ13_05895 [XUK40923.1]
GH3
  ACQZ13_03130 (NagZ) [XUK40405.1]
  ACQZ13_24830 (NagZ) [XUK39013.1]
GH5
  ACQZ13_05845 [XUK40913.1]
GH5+CBM6+CBM13
  ACQZ13_15445 [XUK37257.1]
GH9
  ACQZ13_04465 [XUK40649.1]
GH13
  ACQZ13_20425 [XUK38202.1]
  ACQZ13_20605 [XUK38232.1]
  ACQZ13_20420 [XUK38201.1]
GH13+CBM20
  ACQZ13_13045 [XUK42288.1]
GH15
  ACQZ13_26715 [XUK39372.1]
  ACQZ13_13585 [XUK42383.1]
GH16
  ACQZ13_05935 [XUK40931.1]
GH16+CBM56
  ACQZ13_04255 [XUK40607.1]
GH18
  ACQZ13_02875 [XUK40355.1]
GH18+CBM12+GH18
  ACQZ13_17150 [XUK37593.1]
GH18+CBM6
  ACQZ13_08045 [XUK41336.1]
GH23
  ACQZ13_13670 [XUK42399.1]
  ACQZ13_04065 [XUK40569.1]
  ACQZ13_14635 [XUK42587.1]
  ACQZ13_18280 [XUK37796.1]
  ACQZ13_25690 [XUK39179.1]
  ACQZ13_20180 [XUK38156.1]
GH23+CBM50
  ACQZ13_10810 [XUK41862.1]
GH25
  ACQZ13_05280 [XUK40807.1]
GH30
  ACQZ13_05920 [XUK40928.1]
GH36
  ACQZ13_24615 [XUK38971.1]
GH43
  ACQZ13_05820 [XUK40908.1]
  ACQZ13_05905 [XUK40925.1]
GH46
  ACQZ13_17730 (fragment) [XUK37694.1]
GH73
  ACQZ13_11065 [XUK41912.1]
  ACQZ13_08830 (FlgJ) [XUK41489.1]
GH77
  ACQZ13_19715 (MalQ) [XUK38065.1]
GH80
  ACQZ13_04470 [XUK40650.1]
GH87+CBM6
  ACQZ13_27910 [XUK39602.1]
GH93
  ACQZ13_05815 [XUK40907.1]
GH93+CBM13+CBM13
  ACQZ13_05900 [XUK40924.1]
GH102
  ACQZ13_02930 (MltA) [XUK40366.1]
GH103
  ACQZ13_20600 (MltB) [XUK38231.1]
GH114
  ACQZ13_24625 [XUK38973.1]
GH128
  ACQZ13_14090 [XUK42481.1]
GH186
  ACQZ13_23530 [XUK42737.1]
GH195+CBM92
  ACQZ13_10565 [XUK41816.1]
GHnc
  ACQZ13_13440 [XUK42355.1]
  ACQZ13_03140 [XUK40407.1]
GT2
  ACQZ13_21185 [XUK38343.1]
  ACQZ13_23535 (MdoH) [XUK38765.1]
  ACQZ13_24595 [XUK38968.1]
  ACQZ13_24995 [XUK39045.1]
  ACQZ13_07375 [XUK41207.1]
  ACQZ13_24600 [XUK38969.1]
  ACQZ13_24965 [XUK39039.1]
  ACQZ13_00270 [XUK39856.1]
  ACQZ13_08610 [XUK41445.1]
  ACQZ13_16930 [XUK37550.1]
  ACQZ13_11790 [XUK42048.1]
  ACQZ13_02585 [XUK40302.1]
GT4
  ACQZ13_07400 [XUK41212.1]
  ACQZ13_11295 [XUK41957.1]
  ACQZ13_11785 [XUK42047.1]
  ACQZ13_25495 [XUK39143.1]
  ACQZ13_24970 [XUK39040.1]
  ACQZ13_25045 [XUK39055.1]
  ACQZ13_25040 [XUK39054.1]
  ACQZ13_11285 [XUK41955.1]
  ACQZ13_15945 (fragment) [XUK37355.1]
  ACQZ13_11300 [XUK42643.1]
  ACQZ13_24990 [XUK39044.1]
  ACQZ13_07370 [XUK41206.1]
  ACQZ13_15890 [XUK37344.1]
GT9
  ACQZ13_15790 (fragment) [XUK37324.1]
GT19
  ACQZ13_09930 (LpxB) [XUK41690.1]
GT20
  ACQZ13_15690 [XUK37305.1]
GT25
  ACQZ13_21800 [XUK42718.1]
GT26
  ACQZ13_07380 [XUK41208.1]
GT28
  ACQZ13_24015 (MurG) [XUK38857.1]
GT30
  ACQZ13_11340 [XUK41965.1]
  ACQZ13_13515 [XUK42370.1]
GT35
  ACQZ13_19730 [XUK38068.1]
GT41
  ACQZ13_10075 [XUK41719.1]
  ACQZ13_12090 [XUK42106.1]
  ACQZ13_11210 [XUK41940.1]
GT51
  ACQZ13_25520 [XUK39148.1]
  ACQZ13_12415 [XUK42168.1]
  ACQZ13_22810 (PbpC) [XUK42732.1]
  ACQZ13_25915 [XUK39217.1]
GT84+GH189+GH94
  ACQZ13_11430 [XUK41982.1]
GT104
  ACQZ13_13325 (EarP) [XUK42339.1]
GT119
  ACQZ13_24020 (FtsW) [XUK38858.1]
  ACQZ13_28425 (RodA) [XUK39704.1]
GT121
  ACQZ13_11305 [XUK41958.1]
GTnc
  ACQZ13_11275 [XUK41953.1]
  ACQZ13_11355 [XUK41968.1]
PL1
  ACQZ13_25615 [XUK39165.1]
PL22
  ACQZ13_07975 [XUK41324.1]
PL38
  ACQZ13_09120 [XUK41544.1]
PLnc
  ACQZ13_01185 [XUK40033.1]
CE4
  ACQZ13_07890 (PuuE) [XUK41307.1]
CE8+PL1
  ACQZ13_07980 [XUK41325.1]
CE9
  ACQZ13_03120 (NagA) [XUK40404.1]
CE11
  ACQZ13_23980 (LpxC) [XUK38850.1]
CE12
  ACQZ13_07930 [XUK41315.1]
AA10+CBMnc
  ACQZ13_17410 [XUK37636.1]
CBM2
  ACQZ13_24810 [XUK39009.1]
CBM3
  ACQZ13_15410 (fragment) [XUK37250.1]
CBM5+GH18
  ACQZ13_19685 [XUK38059.1]
  ACQZ13_19680 [XUK38058.1]
CBM6+GH16+CBM6
  ACQZ13_24580 [XUK38965.1]
CBM12
  ACQZ13_12795 [XUK42239.1]
CBM12+CBM5+GH18
  ACQZ13_16735 [XUK37511.1]
CBM13
  ACQZ13_09125 [XUK41545.1]
CBM13+GH46
  ACQZ13_17155 [XUK37594.1]
CBM13+GH87
  ACQZ13_16520 [XUK37468.1]
CBM32
  ACQZ13_08750 [XUK41473.1]
CBM32+CBM32
  ACQZ13_21285 [XUK38363.1]
CBM41+CBM41+CBM48+GH13
  ACQZ13_13395 [XUK42347.1]
CBM48+GH13
  ACQZ13_20415 [XUK38200.1]
  ACQZ13_19725 (GlgB) [XUK38067.1]
  ACQZ13_19720 (GlgX) [XUK38066.1]
CBM50
  ACQZ13_03525 [XUK40475.1]
  ACQZ13_16065 [XUK37379.1]
  ACQZ13_14310 [XUK42525.1]
CBM56+GH64
  ACQZ13_16155 [XUK37395.1]
CBM92+GH55
  ACQZ13_17145 [XUK37592.1]